A KEGG organism pathway
Organism: Streptomyces chengbuensis (Prokaryotes > Bacteria > Actinomycetota > Streptomyces)
Genes are placed on KEGG's reference pathway by orthology. The organism may not use every step.

[Reactions]
* Phosphatidylcholine => Choline phosphate + 1,2-Diacyl-sn-glycerol. Phosphatidylcholine + H2O <=> 1,2-Diacyl-sn-glycerol + Choline phosphate (R01312, EC 3.1.4.3). Catalysed by phospholipase C: QRN89_24590.
* sn-Glycerol 3-phosphate <=> Glycerone phosphate. sn-Glycerol 3-phosphate + NAD+ <=> Glycerone phosphate + NADH + H+ (R00842, EC 1.1.1.94). Catalysed by glycerol-3-phosphate dehydrogenase (NAD(P)+): QRN89_24935.
* 1-Acyl-sn-glycerol 3-phosphate => Phosphatidate. Phosphatidate + CoA <=> 1-Acyl-sn-glycerol 3-phosphate + Acyl-CoA (R02241, EC 2.3.1.51). Catalysed by 1-acyl-sn-glycerol-3-phosphate acyltransferase: QRN89_04415, QRN89_05905, QRN89_07005, QRN89_08860.
* sn-Glycerol 3-phosphate <=> Glycerone phosphate. sn-Glycerol 3-phosphate + NADP+ <=> Glycerone phosphate + NADPH + H+ (R00844, EC 1.1.1.94). Catalysed by glycerol-3-phosphate dehydrogenase (NAD(P)+): QRN89_24935.
* sn-Glycerol 3-phosphate <=> Glycerone phosphate. sn-Glycerol 3-phosphate + FAD <=> Glycerone phosphate + FADH2 (R00848, EC 1.1.5.3). Catalysed by glycerol-3-phosphate dehydrogenase: QRN89_02720, QRN89_06405, QRN89_21055, QRN89_28310.
* Phosphatidylethanolamine => Ethanolamine phosphate + 1,2-Diacyl-sn-glycerol. Phosphatidylethanolamine + H2O <=> 1,2-Diacyl-sn-glycerol + Ethanolamine phosphate (R02052, EC 3.1.4.3). Catalysed by phospholipase C: QRN89_24590.
* Phosphatidylglycerol => 1,2-Diacyl-sn-glycerol + 1,2-Diacyl-sn-glycerol. Phosphatidylglycerol + H2O <=> 1,2-Diacyl-sn-glycerol + sn-Glycerol 3-phosphate (R02027, EC 3.1.4.3). Catalysed by phospholipase C: QRN89_24590.

This pathway is Glycerophospholipid metabolism - Streptomyces chengbuensis.
KEGG pathway sche00564
Class: Metabolism > Lipid metabolism

[Modules complete in this genome]
* Phosphatidylethanolamine (PE) biosynthesis, PA => PS => PE (M00093)
